Lysine biosynthesis - Sediminicurvatus halobius
KEGG pathway shai00300
Organism: Sediminicurvatus halobius (Prokaryotes > Bacteria > other Gammaproteobacteria > Sediminicurvatus)
Derived from the reference map by orthology, which does not show that the pathway is active here.
Class: Metabolism > Amino acid metabolism

Lysine biosynthesis, succinyl-DAP pathway, aspartate => lysine (module M00016, complete in this genome):
1) L-Aspartate => 4-Phospho-L-aspartate. ATP + L-Aspartate <=> ADP + 4-Phospho-L-aspartate (R00480, EC 2.7.2.4). Catalysed by aspartate kinase: LMH63_07820.
2) 4-Phospho-L-aspartate => L-Aspartate 4-semialdehyde. L-Aspartate 4-semialdehyde + Orthophosphate + NADP+ <=> 4-Phospho-L-aspartate + NADPH + H+ (R02291, EC 1.2.1.11). Catalysed by aspartate-semialdehyde dehydrogenase: asd (LMH63_04890).
3) L-Aspartate 4-semialdehyde => (2S,4S)-4-Hydroxy-2,3,4,5-tetrahydrodipicolinate. L-Aspartate 4-semialdehyde + Pyruvate <=> (2S,4S)-4-Hydroxy-2,3,4,5-tetrahydrodipicolinate + H2O (R10147, EC 4.3.3.7). Catalysed by 4-hydroxy-tetrahydrodipicolinate synthase: dapA (LMH63_03165).
4) (2S,4S)-4-Hydroxy-2,3,4,5-tetrahydrodipicolinate => 2,3,4,5-Tetrahydrodipicolinate. 2,3,4,5-Tetrahydrodipicolinate + NAD+ + H2O <=> (2S,4S)-4-Hydroxy-2,3,4,5-tetrahydrodipicolinate + NADH + H+ (R04198, EC 1.17.1.8). Catalysed by 4-hydroxy-tetrahydrodipicolinate reductase: dapB (LMH63_07255). Alternatively: 2,3,4,5-Tetrahydrodipicolinate + NADP+ + H2O <=> (2S,4S)-4-Hydroxy-2,3,4,5-tetrahydrodipicolinate + NADPH + H+ (R04199, EC 1.17.1.8). Catalysed by 4-hydroxy-tetrahydrodipicolinate reductase: dapB.
5) 2,3,4,5-Tetrahydrodipicolinate => N-Succinyl-2-L-amino-6-oxoheptanedioate. Succinyl-CoA + 2,3,4,5-Tetrahydrodipicolinate + H2O <=> CoA + N-Succinyl-2-L-amino-6-oxoheptanedioate (R04365, EC 2.3.1.117). Catalysed by 2,3,4,5-tetrahydropyridine-2,6-dicarboxylate N-succinyltransferase: dapD (LMH63_10065).
6) N-Succinyl-2-L-amino-6-oxoheptanedioate <=> N-Succinyl-LL-2,6-diaminoheptanedioate. N-Succinyl-LL-2,6-diaminoheptanedioate + 2-Oxoglutarate <=> N-Succinyl-2-L-amino-6-oxoheptanedioate + L-Glutamate (R04475, EC 2.6.1.17). Catalysed by acetylornithine/N-succinyldiaminopimelate aminotransferase: LMH63_04705; N-succinyldiaminopimelate aminotransferase: dapC (LMH63_10070).
7) N-Succinyl-LL-2,6-diaminoheptanedioate => LL-2,6-Diaminoheptanedioate. N-Succinyl-LL-2,6-diaminoheptanedioate + H2O <=> Succinate + LL-2,6-Diaminoheptanedioate (R02734, EC 3.5.1.18). Catalysed by succinyl-diaminopimelate desuccinylase: dapE (LMH63_10055).
8) LL-2,6-Diaminoheptanedioate <=> meso-2,6-Diaminoheptanedioate (R02735, EC 5.1.1.7). Catalysed by diaminopimelate epimerase: dapF (LMH63_00155).
9) meso-2,6-Diaminoheptanedioate => L-Lysine. meso-2,6-Diaminoheptanedioate <=> L-Lysine + CO2 (R00451, EC 4.1.1.20). Catalysed by diaminopimelate decarboxylase: lysA (LMH63_00145).

Further reactions:
meso-2,6-Diaminoheptanedioate => UDP-N-acetylmuramoyl-L-alanyl-gamma-D-glutamyl-meso-2,6-diaminopimelate. ATP + UDP-N-acetylmuramoyl-L-alanyl-D-glutamate + meso-2,6-Diaminoheptanedioate <=> ADP + Orthophosphate + UDP-N-acetylmuramoyl-L-alanyl-gamma-D-glutamyl-meso-2,6-diaminopimelate (R02788, EC 6.3.2.13). Catalysed by UDP-N-acetylmuramoyl-L-alanyl-D-glutamate--2,6-diaminopimelate ligase: LMH63_04280.
UDP-N-acetylmuramoyl-L-alanyl-gamma-D-glutamyl-meso-2,6-diaminopimelate => UDP-N-acetylmuramoyl-L-alanyl-D-glutamyl-6-carboxy-L-lysyl-D-alanyl-D-alanine. ATP + UDP-N-acetylmuramoyl-L-alanyl-gamma-D-glutamyl-meso-2,6-diaminopimelate + D-Alanyl-D-alanine <=> ADP + Orthophosphate + UDP-N-acetylmuramoyl-L-alanyl-D-glutamyl-6-carboxy-L-lysyl-D-alanyl-D-alanine (R04617, EC 6.3.2.10). Catalysed by UDP-N-acetylmuramoyl-tripeptide--D-alanyl-D-alanine ligase: murF (LMH63_04285).
L-Homoserine <=> L-Aspartate 4-semialdehyde. L-Homoserine + NAD+ <=> L-Aspartate 4-semialdehyde + NADH + H+ (R01773, EC 1.1.1.3). Catalysed by homoserine dehydrogenase: LMH63_10265.
L-Homoserine <=> L-Aspartate 4-semialdehyde. L-Homoserine + NADP+ <=> L-Aspartate 4-semialdehyde + NADPH + H+ (R01775, EC 1.1.1.3). Catalysed by homoserine dehydrogenase: LMH63_10265.

Modules complete in this genome:
Lysine biosynthesis, succinyl-DAP pathway, aspartate => lysine (M00016)
